Organism: Aspergillus felis. Proteins placed by automatic annotation (unreviewed entries).

Sub-pathway: (R)-pantoate from 3-methyl-2-oxobutanoate
Step 1 of 2: 3-methyl-2-oxobutanoate hydroxymethyltransferase (EC 2.1.2.11). Genes: CNMCM7691_008456 (A0A8H6QWG9)
  (6R)-5,10-methylene-5,6,7,8-tetrahydrofolate + 3-methyl-2-oxobutanoate + H2O = 2-dehydropantoate + (6S)-5,6,7,8-tetrahydrofolate [RHEA:11824]

Sub-pathway: (R)-pantothenate from (R)-pantoate and beta-alanine
Step 1 of 1: pantoate--beta-alanine ligase (AMP-forming) (EC 6.3.2.1). Genes: CNMCM7691_003752 (A0A8H6QPJ2)
  (R)-pantoate + beta-alanine + ATP = (R)-pantothenate + AMP + diphosphate + H(+) [RHEA:10912]

Pathway: (R)-pantothenate biosynthesis (cofactor biosynthesis) in Aspergillus felis.
